superpathway of L-isoleucine biosynthesis I

Organism: Oryza nivara
Source: OnivaraCyc enzyme list, placed on PMN pathways by enzyme name (computationally predicted pathway/genome database)

Reactions in order:
[L-aspartate biosynthesis]
1. oxaloacetate + L-glutamate <=> L-aspartate + 2-oxoglutarate (EC 2.6.1.1; ASPAMINOTRANS-RXN)
   enzyme: aspartate transaminase, encoded by ONIVA01G36070, ONIVA02G11110, ONIVA01G43640, ONIVA02G38030, ONIVA06G21310
[L-homoserine biosynthesis]
2. L-aspartate + ATP => L-aspartyl-4-phosphate + ADP (EC 2.7.2.4; ASPARTATEKIN-RXN)
   enzyme: aspartate kinase, encoded by ONIVA12G09540, ONIVA04G28950, ONIVA09G04440, ONIVA03G43150, ONIVA01G48640, ONIVA08G12140
3. L-aspartyl-4-phosphate + NADPH + H+ <=> L-aspartate 4-semialdehyde + phosphate + NADP+ (EC 1.2.1.11; ASPARTATE-SEMIALDEHYDE-DEHYDROGENASE-RXN)
   enzyme: aspartate-semialdehyde dehydrogenase, encoded by ONIVA03G36480
4. L-aspartate 4-semialdehyde + NAD(P)H + H+ => L-homoserine + NAD(P)+ (EC 1.1.1.3; HOMOSERDEHYDROG-RXN)
   enzyme: homoserine dehydrogenase, encoded by ONIVA04G28950, ONIVA11G01750, ONIVA09G04440, ONIVA08G12140
[L-threonine biosynthesis]
5. L-homoserine + ATP => H+ + O-phospho-L-homoserine + ADP (EC 2.7.1.39; HOMOSERKIN-RXN)
   enzyme: homoserine kinase, encoded by ONIVA02G41270
6. O-phospho-L-homoserine + H2O => phosphate + L-threonine (EC 4.2.3.1; THRESYN-RXN)
   enzyme: threonine synthase, encoded by ONIVA01G31330, ONIVA05G25990
[L-isoleucine biosynthesis I (from threonine)]
7. L-threonine => (Z)-2-aminobutenoate + H2O (RXN-15122)
   enzyme: threonine deaminase, encoded by ONIVA03G33080
8. (Z)-2-aminobutenoate => 2-iminobutanoate (RXN-15121; spontaneous)
9. 2-iminobutanoate + H2O => 2-oxobutanoate + ammonium (EC 3.5.99.10; RXN-15123; spontaneous)
   follows step 7
10. H+ + pyruvate + 2-oxobutanoate => (S)-2-aceto-2-hydroxybutanoate + CO2 (EC 2.2.1.6; ACETOOHBUTSYN-RXN)
   no enzyme is linked to this step in the database
   follows step 7
11. H+ + (S)-2-aceto-2-hydroxybutanoate + NADPH => (R)-2,3-dihydroxy-3-methylpentanoate + NADP+ (EC 1.1.1.86; ACETOOHBUTREDUCTOISOM-RXN)
   no enzyme is linked to this step in the database
12. (R)-2,3-dihydroxy-3-methylpentanoate => (3S)-3-methyl-2-oxopentanoate + H2O (EC 4.2.1.9; DIHYDROXYMETVALDEHYDRAT-RXN)
   no enzyme is linked to this step in the database
13. L-glutamate + (3S)-3-methyl-2-oxopentanoate => L-isoleucine + 2-oxoglutarate (EC 2.6.1.42; BRANCHED-CHAINAMINOTRANSFERILEU-RXN)
   no enzyme is linked to this step in the database

Genes (17): ONIVA01G36070, ONIVA02G11110, ONIVA01G43640, ONIVA02G38030, ONIVA06G21310, ONIVA12G09540, ONIVA04G28950, ONIVA09G04440, ONIVA03G43150, ONIVA01G48640, ONIVA08G12140, ONIVA03G36480, ONIVA11G01750, ONIVA02G41270, ONIVA01G31330, ONIVA05G25990, ONIVA03G33080

Identifier: PWY-3001
Pathway class: L-isoleucine Biosynthesis
Sub-pathways: L-isoleucine biosynthesis I (from threonine); L-threonine biosynthesis; L-homoserine biosynthesis; L-aspartate biosynthesis
Linked pathways: oxaloacetate -> TCA cycle I (prokaryotic)
Evidence in the reference record: computational

Summary (from the reference record of this pathway):
In AraCyc: This pathway has been computationally predicted to exist in Arabidopsis thaliana and has been filtered through a preliminary screen of human curation, during which it was assessed, based on various cues found in the literature (e.g.: chemical compounds found in Arabidopsis; mention of pathway/reactions), that the pathway might be relevant in Arabidopsis. Nevertheless, its existence in Arabidopsis requires to be experimentally ascertained. Further curation will ensue to confirm the first pass of validation.
